Organism: Kineococcus aurantiacus. Proteins placed by automatic annotation (unreviewed entries).

Sub-pathway: chorismate from D-erythrose 4-phosphate and phosphoenolpyruvate
Step 1 of 7: 3-deoxy-7-phosphoheptulonate synthase (EC 2.5.1.54). Genes: BJ968_000606 (A0A7Y9AT51)
  D-erythrose 4-phosphate + phosphoenolpyruvate + H2O = 7-phospho-2-dehydro-3-deoxy-D-arabino-heptonate + phosphate [RHEA:14717]
Step 2 of 7: 3-dehydroquinate synthase (EC 4.2.3.4). Genes: aroB (BJ968_000351, A0A7Y9ASJ1)
  7-phospho-2-dehydro-3-deoxy-D-arabino-heptonate = 3-dehydroquinate + phosphate [RHEA:21968]
Step 3 of 7: 3-dehydroquinate dehydratase (EC 4.2.1.10). Genes: aroQ (BJ968_003378, A0A7Y9DNE6)
  3-dehydroquinate = 3-dehydroshikimate + H2O [RHEA:21096]
Step 4 of 7: shikimate dehydrogenase (NADP(+)) (EC 1.1.1.25). Genes: aroE (BJ968_003219, A0A7Y9J223)
  shikimate + NADP(+) = 3-dehydroshikimate + NADPH + H(+) [RHEA:17737]
Step 5 of 7: shikimate kinase (EC 2.7.1.71). Genes: aroK (BJ968_000352, A0A7Y9AS55)
  shikimate + ATP = 3-phosphoshikimate + ADP + H(+) [RHEA:13121]
Step 6 of 7: 3-phosphoshikimate 1-carboxyvinyltransferase (EC 2.5.1.19). Genes: aroA (BJ968_003601, A0A7Y9DP64)
  3-phosphoshikimate + phosphoenolpyruvate = 5-O-(1-carboxyvinyl)-3-phosphoshikimate + phosphate [RHEA:21256]
Step 7 of 7: chorismate synthase (EC 4.2.3.5). Genes: aroC (BJ968_002795, A0A7Y9J1L3)
  5-O-(1-carboxyvinyl)-3-phosphoshikimate = chorismate + phosphate [RHEA:21020]

Pathway: chorismate biosynthesis (metabolic intermediate biosynthesis) in Kineococcus aurantiacus.
